Organism: Coffea canephora
Source: MapMan bin assignment (PLAZA 5.0)

Genes assigned to this bin (1):
- Cc08_g08560

MapMan bin: Protein biosynthesis > organelle machinery > mitochondrial ribosome > large ribosomal subunit proteome > component mtRPL28
Identifier: 17.7.1.1.25
Parent bin: Protein biosynthesis > organelle machinery > mitochondrial ribosome > large ribosomal subunit proteome
